Phytyl-PP biosynthesis

Organism: Oryza longistaminata
Source: Plant Reactome R-OLO-1119602; GO: phytyl diphosphate biosynthetic process (GO:0033521)

Inferred computationally, by protein orthology, from the curated rice pathway; names of forms and residue numbers follow that pathway's proteins.

Parent pathway: Secondary metabolism

Steps in order:

Step 1: geranylgeranyl diphosphate+NADPH->dihydrogeranylgeranyl-PP+NADP+
geranylgeranyl diphosphate + NADPH → dihydrogeranylgeranyl-PP + NADP+
Compartment: plastid stroma
Enzyme or catalyst: KN539373.1_FG005, oxidoreductase activity, acting on the CH-CH group of donors, NAD or NADP as acceptor (EC 1.3.1)
Where:
  geranylgeranyl diphosphate = 2-trans,6-trans,10-trans-geranylgeranyl diphosphate
Leads to: step 2

Step 2: dihydrogeranylgeranyl-PP+NADPH->tetrahydrogeranylgeranyl-PP+NADP+
NADPH + dihydrogeranylgeranyl-PP → tetrahydrogeranylgeranyl-PP + NADP+
Compartment: plastid stroma
Enzyme or catalyst: KN539373.1_FG005, oxidoreductase activity, acting on the CH-CH group of donors, NAD or NADP as acceptor (EC 1.3.1)
Leads to: step 3

Step 3: tetrahydrogeranylgeranyl-PP+NADPH->phytyl-PP+NADP+
tetrahydrogeranylgeranyl-PP + NADPH → phytyl-PP + NADP+
Compartment: plastid stroma
Enzyme or catalyst: KN539373.1_FG005, oxidoreductase activity, acting on the CH-CH group of donors, NAD or NADP as acceptor (EC 1.3.1)
Where:
  phytyl-PP = (E)-3,7,11,15-tetramethylhexadec-2-en-1-yl diphosphate

Participating genes (1): KN539373.1_FG005